Organism: Mus musculus (translated from human by orthology)
Evidence: text mining, prediction, high-throughput screens or automatic expansion of pathway diagrams; not curated as such by hand

Text-mined or predicted regulation:
- Nr1i2 (Nuclear receptor subfamily 1 group I member 2) induces transcription of [this gene product] [GEREDB; PMID 14586772]
- Transcription factors without a cited paper, each regulates transcription of [this gene product]: Ctcf, Fos, Foxa1, Gata3, Stat1 [PAZAR, DoRothEA confidence D]; Ep300 [ENCODE-distal]

Target: Ugt1a6b
Identifier: K9J7B2